Organism: Domibacillus epiphyticus. Proteins placed by automatic annotation (unreviewed entries).

Member: 3-deoxy-8-phosphooctulonate synthase (EC 2.5.1.55). Genes: kdsA (BTO28_14005, A0A1V2A5M8)
  D-arabinose 5-phosphate + phosphoenolpyruvate + H2O = 3-deoxy-alpha-D-manno-2-octulosonate-8-phosphate + phosphate [RHEA:14053]

Pathway: lipopolysaccharide biosynthesis (bacterial outer membrane biogenesis) in Domibacillus epiphyticus.
